One subsystem of AGORA2 Dorea longicatena ERR2221271, a genome-scale metabolic model of Dorea longicatena ERR2221271, version 2.01: 35 reactions and 26 genes.

- AMP + ATP <=> 2 ADP in the cytosol. Adenylate Kinase (EC 2.7.4.3), encoded by ERR2221271.contigs.RAST.CDS.713.
- AMP + triphosphate(5-) <=> ADP + Diphosphate in the cytosol. adenylate kinase (Inorganic triphosphate) (EC 2.7.4.3), encoded by ERR2221271.contigs.RAST.CDS.713.
- ATP => 3,5-cyclic AMP(1-) + Diphosphate in the cytosol. Adenylate Cyclase (EC 4.6.1.1), encoded by ERR2221271.contigs.RAST.CDS.372 or ERR2221271.contigs.RAST.CDS.372.
- ADPribose + H2O => AMP + 2 H+ + alpha-D-Ribose 5-phosphate in the cytosol. ADPribose Diphosphatase (EC 3.6.1.13), encoded by ERR2221271.contigs.RAST.CDS.2788.
- L-aspartate + GTP + IMP => N6-(1,2-Dicarboxyethyl)-AMP + GDP + 2 H+ + phosphate in the cytosol. Adenylosuccinate Synthase (EC 6.3.4.4), encoded by ERR2221271.contigs.RAST.CDS.1848.
- H2O + adenosine 3,5-bismonophosphate(4-) => AMP + phosphate in the cytosol. 3, 5-Bisphosphate Nucleotidase (EC 3.1.3.7, 3.1.3.97), no gene assigned.
- ATP + Cytidine => ADP + CMP + H+ in the cytosol. ATPcytidine 5-Phosphotransferase (EC 2.7.1.213, 2.7.1.48), encoded by ERR2221271.contigs.RAST.CDS.1640.
- Cytidine + GTP => CMP + GDP + H+ in the cytosol. cytidine kinase (GTP) (EC 2.7.1.213, 2.7.1.48), encoded by ERR2221271.contigs.RAST.CDS.1640.
- Cytidine + ITP(3-) => CMP + H+ + IDP(3-) in the cytosol. ITPcytidine 5-phosphotransferase (EC 2.7.4.14), encoded by ERR2221271.contigs.RAST.CDS.1475 or ERR2221271.contigs.RAST.CDS.1413 or ERR2221271.contigs.RAST.CDS.824 or ERR2221271.contigs.RAST.CDS.789 or ERR2221271.contigs.RAST.CDS.2915 or ERR2221271.contigs.RAST.CDS.572 or ERR2221271.contigs.RAST.CDS.657 or ERR2221271.contigs.RAST.CDS.2068 or ERR2221271.contigs.RAST.CDS.595.
- ATP + CMP <=> ADP + CDP in the cytosol. Cytidylate Kinase (CMP) (EC 2.7.4.14, 2.7.4.25), encoded by ERR2221271.contigs.RAST.CDS.789 or ERR2221271.contigs.RAST.CDS.2915 or ERR2221271.contigs.RAST.CDS.572 or ERR2221271.contigs.RAST.CDS.595 or ERR2221271.contigs.RAST.CDS.657 or ERR2221271.contigs.RAST.CDS.2068 or ERR2221271.contigs.RAST.CDS.1475 or ERR2221271.contigs.RAST.CDS.1413 or ERR2221271.contigs.RAST.CDS.824.
- ATP + CDP <=> ADP + CTP in the cytosol. Nucleoside-Diphosphate Kinase (ATP:CDP) (EC 2.7.4.6), no gene assigned.
- CTP + Reduced thioredoxin => dCTP + H2O + Oxidized thioredoxin in the cytosol. ribonucleoside-triphosphate reductase (CTP) (EC 1.17.4.2), encoded by ERR2221271.contigs.RAST.CDS.1395.
- ATP + dCMP <=> ADP + dCDP in the cytosol. Cytidylate Kinase (dCMP) (EC 2.7.4.13, 2.7.4.14, 2.7.4.25), encoded by ERR2221271.contigs.RAST.CDS.1413 or ERR2221271.contigs.RAST.CDS.1475 or ERR2221271.contigs.RAST.CDS.824 or ERR2221271.contigs.RAST.CDS.789 or ERR2221271.contigs.RAST.CDS.2915 or ERR2221271.contigs.RAST.CDS.572 or ERR2221271.contigs.RAST.CDS.657 or ERR2221271.contigs.RAST.CDS.2068 or ERR2221271.contigs.RAST.CDS.595.
- 2-deoxyadenosine + H2O + H+ => Deoxyinosine + Ammonium in the cytosol. Deoxyadenosine Deaminase (EC 3.5.4.4), encoded by ERR2221271.contigs.RAST.CDS.3162.
- ATP + dGMP <=> ADP + dGDP in the cytosol. Deoxyguanylate Kinase (dGMP:ATP) (EC 2.7.4.12, 2.7.4.13, 2.7.4.8), encoded by ERR2221271.contigs.RAST.CDS.1678 or ERR2221271.contigs.RAST.CDS.880 or ERR2221271.contigs.RAST.CDS.2986.
- Deoxyuridine + phosphate <=> 2-Deoxy-D-ribose 1-phosphate + uracil in the cytosol. Deoxyuridine Phosphorylase (EC 2.4.2.1, 2.4.2.2, 2.4.2.3, 2.4.2.4), encoded by ERR2221271.contigs.RAST.CDS.3163.
- H2O + Hypoxanthine + NAD+ => H+ + NADH + Xanthine in the cytosol. hypoxanthine dehydrogenase (EC 1.17.1.4), encoded by ERR2221271.contigs.RAST.CDS.277.
- phosphate + xanthosine <=> alpha-D-Ribose 1-phosphate + Xanthine in the cytosol. Purine-Nucleoside Phosphorylase (Xanthosine) (EC 2.4.2.-, 2.4.2.1), encoded by ERR2221271.contigs.RAST.CDS.3163.
- Adenosine + phosphate <=> Adenine + alpha-D-Ribose 1-phosphate in the cytosol. Purine-Nucleoside Phosphorylase (Adenosine) (EC 2.4.2.1), encoded by ERR2221271.contigs.RAST.CDS.3163.
- H2O + IMP + NAD+ => H+ + NADH + Xanthosine 5-phosphate in the cytosol. IMP Dehydrogenase (EC 1.1.1.205), encoded by ERR2221271.contigs.RAST.CDS.1881.
- ATP + L-glutamine + H2O + Xanthosine 5-phosphate => AMP + L-glutamate + GMP + 2 H+ + Diphosphate in the cytosol. GMP Synthase (EC 6.3.5.2), encoded by ERR2221271.contigs.RAST.CDS.2576.
- ATP + GMP <=> ADP + GDP in the cytosol. Guanylate Kinase (GMP:ATP) (EC 2.7.4.8), encoded by ERR2221271.contigs.RAST.CDS.1678 or ERR2221271.contigs.RAST.CDS.880 or ERR2221271.contigs.RAST.CDS.2986.
- dATP + GMP <=> dADP + GDP in the cytosol. guanylate kinase (GMPdATP) (EC 2.7.4.8), encoded by ERR2221271.contigs.RAST.CDS.1678 or ERR2221271.contigs.RAST.CDS.880 or ERR2221271.contigs.RAST.CDS.2986.
- ATP + dAMP(2-) <=> ADP + dADP in the cytosol. ATP:AMP Phosphotransferase Ec:2.7.4.11, encoded by ERR2221271.contigs.RAST.CDS.713.
- ATP + GDP <=> ADP + GTP in the cytosol. Nucleoside-Diphosphate Kinase (ATP:GDP) (EC 2.7.4.6), no gene assigned.
- ATP + UDP <=> ADP + UTP in the cytosol. Nucleoside-Diphosphate Kinase (ATP:UDP) (EC 2.7.4.6), no gene assigned.
- ATP + Ammonium + UTP => ADP + CTP + 2 H+ + phosphate in the cytosol. CTP Synthase (NH3) (EC 6.3.4.2), encoded by ERR2221271.contigs.RAST.CDS.2005.
- Cytidine + UTP => CMP + H+ + UDP in the cytosol. UTPcytidine 5-phosphotransferase (EC 2.7.1.48), encoded by ERR2221271.contigs.RAST.CDS.1640.
- Reduced thioredoxin + UTP => dUTP + H2O + Oxidized thioredoxin in the cytosol. ribonucleoside-triphosphate reductase (UTP) (EC 1.17.4.2), encoded by ERR2221271.contigs.RAST.CDS.1395.
- ATP + Reduced thioredoxin => dATP + H2O + Oxidized thioredoxin in the cytosol. ribonucleoside-triphosphate reductase (ATP) (EC 1.17.4.2), encoded by ERR2221271.contigs.RAST.CDS.1395.
- GTP + Reduced thioredoxin => dGTP + H2O + Oxidized thioredoxin in the cytosol. ribonucleoside-triphosphate reductase (GTP) (EC 1.17.4.2), encoded by ERR2221271.contigs.RAST.CDS.1395.
- dUMP + 5,10-Methylenetetrahydrofolate => 7,8-Dihydrofolate + dTMP in the cytosol. Thymidylate Synthase (EC 2.1.1.45), encoded by ERR2221271.contigs.RAST.CDS.780.
- ATP + dTMP => ADP + dTDP in the cytosol. DTMP Kinase (EC 2.7.4.12, 2.7.4.13, 2.7.4.9), encoded by ERR2221271.contigs.RAST.CDS.866.
- ATP + dTDP <=> ADP + dTTP in the cytosol. Nucleoside-Diphosphate Kinase (ATP:dTDP) (EC 2.7.4.6), no gene assigned.
- ATP + UMP <=> ADP + UDP in the cytosol. UMP Kinase (EC 2.7.4.14, 2.7.4.22, 2.7.4.4), no gene assigned.

Subsystem: Nucleotide interconversion